Organism: Oceanicella actignis. Proteins placed by automatic annotation (unreviewed entries).

Sub-pathway: lipid IV(A) from (3R)-3-hydroxytetradecanoyl-[acyl-carrier-protein] and UDP-N-acetyl-alpha-D-glucosamine
Step 1 of 6: acyl-[acyl-carrier-protein]--UDP-N-acetylglucosamine O-acyltransferase (EC 2.3.1.129). Genes: lpxA (SAMN05216200_11276, A0A1M7U0M1)
  a (3R)-hydroxyacyl-[ACP] + UDP-N-acetyl-alpha-D-glucosamine = a UDP-3-O-[(3R)-3-hydroxyacyl]-N-acetyl-alpha-D-glucosamine + holo-[ACP] [RHEA:67812]
Step 2 of 6: UDP-3-O-acyl-N-acetylglucosamine deacetylase (EC 3.5.1.108). Genes: lpxC (SAMN05216200_102151, A0A1M7SAU2)
  a UDP-3-O-[(3R)-3-hydroxyacyl]-N-acetyl-alpha-D-glucosamine + H2O = a UDP-3-O-[(3R)-3-hydroxyacyl]-alpha-D-glucosamine + acetate [RHEA:67816]
Step 6 of 6: tetraacyldisaccharide 4'-kinase (EC 2.7.1.130). Genes: lpxK (SAMN05216200_10157, A0A1M7RRX5)
  a lipid A disaccharide + ATP = a lipid IVA + ADP + H(+) [RHEA:67840]

Pathway: lipid IV(A) biosynthesis (glycolipid biosynthesis) in Oceanicella actignis.
